phytate degradation I

Organism: Capsella grandiflora
Source: CgrandifloraCyc enzyme list, placed on PMN pathways by enzyme name (computationally predicted pathway/genome database)

Identifier: PWY-4702
Pathway class: Phytate Degradation
Evidence in the reference record: experimental
References: PMID 10879469, 12405789

Summary (from the reference record of this pathway):
General Information: Phytate (phytic acid) is the most abundant myo-inositol phosphate (hexakisphosphate) in plant cells. Phytate serves as a storage form of myo-inositol, phosphate and mineral nutrients for utilization during seed germination and seedling growth. It is deposited within single-membrane storage organelles referred to as protein bodies and is usually present as mixed complexes with minerals (K+, Mg2+, Ca2+, Fe2+, Zn2+) known as phytin [PMID 11590064, 8744268]. Up to 80% of the total seed phosphorus is stored in phytin [PMID 15700415]. Although phytate is found in large quantities in seeds, it is also present in other plant tissues and organs such as pollen, roots, tuber and turions (for review see [PMID 14568069]). The potential of phytate to form very stable complexes with mineral and proteins confers upon this molecule its notorious antinutritional properties. Humans and monogastric animals lack the hydrolytic phytases in their digestive tract. Therefore, the high concentrations of phytate in food grains and its ability to chelate mineral cations compromise mineral absorption. Undigested phytate in animal waste also contributes to eutrophication and environmental phosphorus pollution [PMID 11590064, 11906835]. The degradation of phytate is achieved by a group of enzymes called phytases which have been mostly studied in microorganisms and plants. Phytases belong to a special class of phosphomonoesterases and are capable of initiating the stepwise release of phosphate from phytate. Phytases are used to reduce the level of phosphate pollution in areas of intensive animal production. Addition of adequate amounts of microbial phytases in animal feed improves the utilization of phosphate from phytate, allowing for a reduction in inorganic phosphate supplementation in the diets for simple-stomached animals. As a result, the fecal phosphate excretion of these animals may be reduced by up to 50%. Finally, phytases can improve the nutritional value of plant-based foods (especially grains) by increasing the availability of the minerals chelated in phytin. This Pathway in Plants: The degradation of phytate into myo-inositol phosphate intermediates and, finally, myo-inositol, is performed by phytases which catalyze the removal of all the phosphate residues of the phytate molecule in a sequential order. Each myo-inositol intermediate is released from the enzyme and may become a substrate for further hydrolysis [PMID 12405789]. To date two main types of phytases have been described: 3-phytases (myo-inositol hexakisphosphate 3-phosphorylase, EC 3.1.3.8) and 4-phytases (myo-inositol hexakisphosphate 6-phosphorylase, EC 3.1.3.26), which lead to the production of Ins(1,2,4,5,6)P5 and Ins(1,2,3,5,6)P5, respectively, from phytate. The main phytate degradation route elucidated in legumes, cereals, Saccharomyces cerevisiae and Pseudomonas, then, goes from the conversion of either of these two compounds to Ins(1,2,5,6)P4, Ins(1,2,6)P3 and Ins(1,2)P2 [PMID 12405789]. A minor route proceeds through the dephosphorylation of Ins(1,2,3,5,6)P5 to Ins(1,2,3,6)P4. This minor branch results from lesser activities from the same enzymes involved in the catalysis of the reaction of the main branch, rather than that of the activity of a different set of enzymes [PMID 12405789, 10879469]. Note on Inositol Phosphates: Inositol phosphates containing the (1,2,3)-trisphosphate cluster are iron-binding antioxidants [PMID 9034232], and Ins(1,2,3,6)P4 has a structure that is moderately effective in opening calcium channels [PMID 9160166, 8141257]. In addition, Ins(1,2,6)P3 has anti-inflammatory and antisecretory properties.

Reaction steps:
1. phytate + H2O => D-myo-inositol (1,2,3,5,6) pentakisphosphate + phosphate (EC 3.1.3.26; RXN-7241)
   no enzyme is linked to this step in the database
2. D-myo-inositol (1,2,3,5,6) pentakisphosphate + H2O => D-myo-inositol (1,2,3,6) tetrakisphosphate + phosphate (RXN-7247)
   no enzyme is linked to this step in the database
3. D-myo-inositol (1,2,3,6) tetrakisphosphate + H2O => D-myo-inositol (1,2,3) trisphosphate + phosphate (RXN-7248)
   no enzyme is linked to this step in the database
4. D-myo-inositol (1,2,3) trisphosphate + H2O => D-myo-inositol (1,2) bisphosphate + phosphate (EC 3.1.3.62; RXN-7250)
   no enzyme is linked to this step in the database
5. D-myo-inositol (1,2,3,6) tetrakisphosphate + H2O => D-myo-inositol (1,2,6) trisphosphate + phosphate (RXN-7249)
   no enzyme is linked to this step in the database
   follows step 2
6. phytate + H2O => D-myo-inositol (1,2,4,5,6)-pentakisphosphate + phosphate (EC 3.1.3.8; RXN0-1001)
   enzyme: 3-phytase, encoded by Cagra.4395s0175
7. D-myo-inositol (1,2,4,5,6)-pentakisphosphate + H2O => D-myo-inositol (1,2,5,6) tetrakisphosphate + phosphate (RXN-7243)
   no enzyme is linked to this step in the database
8. D-myo-inositol (1,2,3,5,6) pentakisphosphate + H2O => D-myo-inositol (1,2,5,6) tetrakisphosphate + phosphate (RXN-7242)
   no enzyme is linked to this step in the database
   follows step 1
9. D-myo-inositol (1,2,5,6) tetrakisphosphate + H2O => D-myo-inositol (1,2,6) trisphosphate + phosphate (RXN-7244)
   no enzyme is linked to this step in the database
   follows step 7
10. D-myo-inositol (1,2,6) trisphosphate + H2O => D-myo-inositol (1,2) bisphosphate + phosphate (RXN-7245)
   no enzyme is linked to this step in the database
   follows step 5
11. D-myo-inositol (1,2) bisphosphate + H2O => 1D-myo-inositol 1-monophosphate + phosphate (EC 3.1.3; RXN-7251)
   no enzyme is linked to this step in the database
   follows step 4
12. H2O + 1D-myo-inositol 1-monophosphate => myo-inositol + phosphate (EC 3.1.3.25; RXN0-5408)
   no enzyme is linked to this step in the database
13. D-myo-inositol (1,2) bisphosphate + H2O => 1D-myo-inositol 2-monophosphate + phosphate (EC 3.1.3.62; RXN-7246)
   no enzyme is linked to this step in the database
   follows step 4, 10
14. 1D-myo-inositol 2-monophosphate + H2O => myo-inositol + phosphate (EC 3.1.3.25; RXN-7253)
   no enzyme is linked to this step in the database

Genes (1): Cagra.4395s0175
